A KEGG organism pathway
Organism: Rhizobium sp. Kim5 (Prokaryotes > Bacteria > Alphaproteobacteria > Rhizobium)
The steps and any description are KEGG's general ones. This genome's genes are matched to them by orthology.

Reaction sequence 1:
(1) D-Glyceraldehyde 3-phosphate + Pyruvate <=> 1-Deoxy-D-xylulose 5-phosphate. Pyruvate + D-Glyceraldehyde 3-phosphate <=> 1-Deoxy-D-xylulose 5-phosphate + CO2 (R05636, EC 2.2.1.7). Catalysed by 1-deoxy-D-xylulose-5-phosphate synthase: dxs (Kim5_CH01033).
(2) 1-Deoxy-D-xylulose 5-phosphate => 2-C-Methyl-D-erythritol 4-phosphate. 2-C-Methyl-D-erythritol 4-phosphate + NADP+ <=> 1-Deoxy-D-xylulose 5-phosphate + NADPH + H+ (R05688, EC 1.1.1.267). Catalysed by 1-deoxy-D-xylulose-5-phosphate reductoisomerase: dxr (Kim5_CH04197).
(3) 2-C-Methyl-D-erythritol 4-phosphate => 4-(Cytidine 5'-diphospho)-2-C-methyl-D-erythritol. 2-C-Methyl-D-erythritol 4-phosphate + CTP <=> 4-(Cytidine 5'-diphospho)-2-C-methyl-D-erythritol + Diphosphate (R05633, EC 2.7.7.60). Catalysed by 2-C-methyl-D-erythritol 4-phosphate cytidylyltransferase / 2-C-methyl-D-erythritol 2,4-cyclodiphosphate synthase: ispDF (Kim5_CH02104).
(4) 4-(Cytidine 5'-diphospho)-2-C-methyl-D-erythritol => 2-Phospho-4-(cytidine 5'-diphospho)-2-C-methyl-D-erythritol. 4-(Cytidine 5'-diphospho)-2-C-methyl-D-erythritol + ATP <=> 2-Phospho-4-(cytidine 5'-diphospho)-2-C-methyl-D-erythritol + ADP (R05634, EC 2.7.1.148). Catalysed by 4-diphosphocytidyl-2-C-methyl-D-erythritol kinase: ispE (Kim5_CH00992).
(5) 2-Phospho-4-(cytidine 5'-diphospho)-2-C-methyl-D-erythritol => 2-C-Methyl-D-erythritol 2,4-cyclodiphosphate. 2-Phospho-4-(cytidine 5'-diphospho)-2-C-methyl-D-erythritol <=> 2-C-Methyl-D-erythritol 2,4-cyclodiphosphate + CMP (R05637, EC 4.6.1.12). Catalysed by 2-C-methyl-D-erythritol 4-phosphate cytidylyltransferase / 2-C-methyl-D-erythritol 2,4-cyclodiphosphate synthase: ispDF.
(6) 2-C-Methyl-D-erythritol 2,4-cyclodiphosphate => 1-Hydroxy-2-methyl-2-butenyl 4-diphosphate. 2-C-Methyl-D-erythritol 2,4-cyclodiphosphate + 2 Reduced ferredoxin <=> 1-Hydroxy-2-methyl-2-butenyl 4-diphosphate + H2O + 2 Oxidized ferredoxin (R08689, EC 1.17.7.1). Catalysed by (E)-4-hydroxy-3-methylbut-2-enyl-diphosphate synthase: ispG (Kim5_CH04375). Alternatively: 1-Hydroxy-2-methyl-2-butenyl 4-diphosphate + H2O + Oxidized flavodoxin <=> 2-C-Methyl-D-erythritol 2,4-cyclodiphosphate + Reduced flavodoxin (R10859, EC 1.17.7.3). Catalysed by (E)-4-hydroxy-3-methylbut-2-enyl-diphosphate synthase: ispG.
(7) 1-Hydroxy-2-methyl-2-butenyl 4-diphosphate => Isopentenyl diphosphate. 1-Hydroxy-2-methyl-2-butenyl 4-diphosphate + 2 Reduced ferredoxin + 2 H+ <=> Isopentenyl diphosphate + 2 Oxidized ferredoxin + H2O (R05884, EC 1.17.7.4). Catalysed by 4-hydroxy-3-methylbut-2-en-1-yl diphosphate reductase: ispH (Kim5_CH01074).
(8) Isopentenyl diphosphate <=> Dimethylallyl diphosphate (R01123, EC 5.3.3.2). Catalysed by isopentenyl-diphosphate Delta-isomerase: fni (Kim5_PA00366).

Reaction sequence 2:
(1) Dimethylallyl diphosphate + Isopentenyl diphosphate => Geranyl diphosphate. Dimethylallyl diphosphate + Isopentenyl diphosphate <=> Diphosphate + Geranyl diphosphate (R01658, EC 2.5.1.1). Catalysed by farnesyl diphosphate synthase: Kim5_CH04377; geranylgeranyl diphosphate synthase, type II: ctrE (Kim5_PA00361).
(2) Geranyl diphosphate + Isopentenyl diphosphate => trans,trans-Farnesyl diphosphate. Geranyl diphosphate + Isopentenyl diphosphate <=> Diphosphate + trans,trans-Farnesyl diphosphate (R02003, EC 2.5.1.10). Catalysed by farnesyl diphosphate synthase: Kim5_CH04377; geranylgeranyl diphosphate synthase, type II: ctrE.
(3) trans,trans-Farnesyl diphosphate + Isopentenyl diphosphate => Geranylgeranyl diphosphate. trans,trans-Farnesyl diphosphate + Isopentenyl diphosphate <=> Diphosphate + Geranylgeranyl diphosphate (R02061, EC 2.5.1.29). Catalysed by geranylgeranyl diphosphate synthase, type II: ctrE.

Further reactions:
* Acetyl-CoA <=> Acetoacetyl-CoA. 2 Acetyl-CoA <=> CoA + Acetoacetyl-CoA (R00238, EC 2.3.1.9). Catalysed by acetyl-CoA C-acetyltransferase: fadA (Kim5_CH00592), phbA (Kim5_CH04384), vraB (Kim5_PC00023), Kim5_PD00068.
* 1-Hydroxy-2-methyl-2-butenyl 4-diphosphate => Dimethylallyl diphosphate. Dimethylallyl diphosphate + 2 Oxidized ferredoxin + H2O <=> 1-Hydroxy-2-methyl-2-butenyl 4-diphosphate + 2 Reduced ferredoxin + 2 H+ (R08210, EC 1.17.7.4). Catalysed by 4-hydroxy-3-methylbut-2-en-1-yl diphosphate reductase: ispH.
* trans,trans-Farnesyl diphosphate => di-trans,poly-cis-Undecaprenyl diphosphate. trans,trans-Farnesyl diphosphate + 8 Isopentenyl diphosphate <=> di-trans,poly-cis-Undecaprenyl diphosphate + 8 Diphosphate (R06447, EC 2.5.1.31). Catalysed by undecaprenyl diphosphate synthase: uppS (Kim5_CH02073).
* trans,trans-Farnesyl diphosphate => all-trans-Octaprenyl diphosphate. trans,trans-Farnesyl diphosphate + 5 Isopentenyl diphosphate <=> all-trans-Octaprenyl diphosphate + 5 Diphosphate (R09248, EC 2.5.1.90). Catalysed by octaprenyl-diphosphate synthase: ispB (Kim5_CH00994).

This pathway is Terpenoid backbone biosynthesis - Rhizobium sp. Kim5.
KEGG pathway rhk00900
Class: Metabolism > Metabolism of terpenoids and polyketides

Terpenoids, also known as isoprenoids, are a large class of natural products consisting of isoprene (C5) units. There are two biosynthetic pathways, the mevalonate pathway and the non-mevalonate pathway or the MEP/DOXP pathway, for the terpenoid building blocks: isopentenyl diphosphate (IPP) and dimethylallyl diphosphate (DMAPP). The action of prenyltransferases then generates higher-order building blocks: geranyl diphosphate (GPP), farsenyl diphosphate (FPP), and geranylgeranyl diphosphate (GGPP), which are the precursors of monoterpenoids (C10), sesquiterpenoids (C15), and diterpenoids (C20), respectively. Condensation of these building blocks gives rise to the precursors of sterols (C30) and carotenoids (C40). The MEP/DOXP pathway is absent in higher animals and fungi, but in green plants the MEP/DOXP and mevalonate pathways co-exist in separate cellular compartments. The MEP/DOXP pathway, operating in the plastids, is responsible for the formation of essential oil monoterpenes and linalyl acetate, some sesquiterpenes, diterpenes, and carotenoids and phytol. The mevalonate pathway, operating in the cytosol, gives rise to triterpenes, sterols, and most sesquiterpenes.

Modules complete in this genome:
* C10-C20 isoprenoid biosynthesis, bacteria (M00364)
* C5 isoprenoid biosynthesis, non-mevalonate pathway (M00096)
